Glycerophospholipid metabolism in Thiothrix caldifontis

Class: Membrane lipid metabolism. Proteins placed by automatic annotation (unreviewed entries).

Member: glycerol-3-phosphate dehydrogenase [NAD(P)(+)] (EC 1.1.1.94); glycerol-3-phosphate dehydrogenase (NAD(+)) (EC 1.1.1.8). Genes: gpsA (SAMN05660964_00652, A0A1H3XCX0)
  sn-glycerol 3-phosphate + NAD(+) = dihydroxyacetone phosphate + NADH + H(+) [RHEA:11092]
  sn-glycerol 3-phosphate + NADP(+) = dihydroxyacetone phosphate + NADPH + H(+) [RHEA:11096]
